EMBL GEMs Solibacillus silvestris DSM 12223: Propanoate metabolism
Organism: Solibacillus silvestris DSM 12223
3 reactions and 5 genes.
The model file names no subsystems; reactions are grouped by the subsystem or pathway that their identifiers have in BiGG, VMH, KEGG or MetaCyc, so a group may be only a fragment of its pathway.

- ATP + CoA + Propionate (n-C3:0) => AMP + Propanoyl-CoA + Diphosphate in the cytosol. Acetyl-CoA synthase (propionate) (EC 6.2.1.17), encoded by WP_039967418.1.
- ATP + Bicarbonate + Propanoyl-CoA => ADP + H+ + (S)-Methylmalonyl-CoA + Phosphate in the cytosol. Propionyl-CoA carboxylase (EC 6.4.1.3), encoded by WP_008403409.1 or WP_008404193.1 or (WP_008403411.1 and WP_008404193.1).
- CoA + NAD+ + (S)-Methylmalonate semialdehyde => CO2 + NADH + Propanoyl-CoA in the cytosol. (S)-Methylmalonate semialdehyde:NAD+ oxidoreductase (CoA-propanoylating) (EC 1.2.1.27), encoded by WP_008406383.1.

Genes: WP_039967418.1, WP_008406383.1, WP_008403409.1, WP_008404193.1, WP_008403411.1